Thiamine diphosphate biosynthesis in Qipengyuania algicida

Class: Cofactor biosynthesis. Proteins placed by automatic annotation (unreviewed entries).

Sub-pathway: thiamine phosphate from 4-amino-2-methyl-5-diphosphomethylpyrimidine and 4-methyl-5-(2-phosphoethyl)-thiazole
Step 1 of 1: thiamine phosphate synthase (EC 2.5.1.3). Genes: thiE (GRI58_07220, A0A845AEE3)
  4-methyl-5-(2-phosphooxyethyl)-thiazole + 4-amino-2-methyl-5-(diphosphooxymethyl)pyrimidine + H(+) = thiamine phosphate + diphosphate [RHEA:22328]
  2-(2-carboxy-4-methylthiazol-5-yl)ethyl phosphate + 4-amino-2-methyl-5-(diphosphooxymethyl)pyrimidine + 2 H(+) = thiamine phosphate + CO2 + diphosphate [RHEA:47848]
  2-[(2R,5Z)-2-carboxy-4-methylthiazol-5(2H)-ylidene]ethyl phosphate + 4-amino-2-methyl-5-(diphosphooxymethyl)pyrimidine + 2 H(+) = thiamine phosphate + CO2 + diphosphate [RHEA:47844]

Sub-pathway: thiamine diphosphate from thiamine phosphate
Step 1 of 1: thiamine-phosphate kinase (EC 2.7.4.16). Genes: thiL (GRI58_00305, A0A845ADE8)
  thiamine phosphate + ATP = thiamine diphosphate + ADP [RHEA:15913]

Not placed at a step:
Member: phosphomethylpyrimidine synthase (EC 4.1.99.17). Genes: thiC (GRI58_13140, A0A845AKQ9)
  5-amino-1-(5-phospho-beta-D-ribosyl)imidazole + S-adenosyl-L-methionine = 4-amino-2-methyl-5-(phosphooxymethyl)pyrimidine + CO + 5'-deoxyadenosine + formate + L-methionine + 3 H(+) [RHEA:24840]
Member: thiazole synthase (EC 2.8.1.10). Genes: thiS (GRI58_04400, A0A845AC85)
  [ThiS sulfur-carrier protein]-C-terminal-Gly-aminoethanethioate + 2-iminoacetate + 1-deoxy-D-xylulose 5-phosphate = [ThiS sulfur-carrier protein]-C-terminal Gly-Gly + 2-[(2R,5Z)-2-carboxy-4-methylthiazol-5(2H)-ylidene]ethyl phosphate + 2 H2O + H(+) [RHEA:26297]
Other members. Genes: thiD (GRI58_12185, A0A845AJI4)
